Shoot gravitropism: development, growth, and architecture of shoot in response to gravity

Organism: Oryza brachyantha
Source: Plant Reactome R-OBR-9924422; GO: gravitropism (GO:0009630)

Inferred computationally, by protein orthology, from the curated rice pathway; names of forms and residue numbers follow that pathway's proteins.

Parent pathway: Gravitropism under normal or artificial gravity environments
Contains the pathways:
- Gravity sensing and statolith sedimentation
- Strigolactone signaling
- Strigolactone-mediated axillary bud dormancy and suppression of tillering
- Shoot (tiller) formation and regulation of tiller angle
- Regulation of lemma joint development and leaf angle by cytokinin

Participating genes (sub-pathways included) (33): LOC102704873, LOC102705740, LOC102705881, LOC102710101, LOC102710365, LOC102710468, LOC102710991, LOC102712512, LOC102715540, LOC102715743, LOC102716816, LOC102717925, LOC102719903, LOC102720884, LOC102722319, OB01G21830, OB01G34450, OB02G18080, OB02G36520, OB03G24740, OB03G38320, OB04G27900, OB04G28010, OB05G28080, OB06G12380, OB06G13270, OB08G26920, OB10G20780, OB10G25660, OB11G10070, OB11G21080, OB11G23810, OB12G10250